Teichoic acid biosynthesis - Pediococcus damnosus
KEGG pathway pdm00552
Organism: Pediococcus damnosus (Prokaryotes > Bacteria > Bacilli > Pediococcus)
Derived from the reference map by orthology, which does not show that the pathway is active here.
Only part of this genome's gene assignments is listed here.
Class: Metabolism > Glycan biosynthesis and metabolism

Teichoic acids (TAs) are a class of cell surface glycopolymers found in the cell wall of Gram-positive bacteria. They are anionic polymers consisting of glycerol phosphate (GroP) or ribitol phosphate (RboP) repeat units linked by phosphodiester bonds. There are two types of teichoic acids: wall teichoic acid (WTA), which is attached to peptidoglycan by a disaccharide linkage unit, and lipoteichoic acid (LTA), which is attached to the plasma membrane by the Glc-DAG anchor. The repat units of both WTA and LTA may further be modified by glycosyl residues and/or D-alanine esters, generating structural variations.

Reactions:
- D-Alanine + (DAG)1 (Glc)2 (GlcNAc)1 (Gro)2 (*)1 (P)2 => (Ala)1 (DAG)1 (Glc)2 (GlcNAc)1 (Gro)2 (*)1 (P)2. ATP + D-Alanine + G13185 <=> AMP + Diphosphate + G13186 (R12812, EC 6.1.1.13). Catalysed by D-alanine--poly(phosphoribitol) ligase subunit 1: ADU72_1813; membrane protein involved in D-alanine export: ADU72_1814.
- D-Alanine + (DAG)1 (Gal)2 (Glc)1 (Gro)2 (*)1 (P)2 => (Ala)1 (DAG)1 (Gal)2 (Glc)1 (Gro)2 (*)1 (P)2. ATP + D-Alanine + G13192 <=> AMP + Diphosphate + G13193 (R12904, EC 6.1.1.13). Catalysed by D-alanine--poly(phosphoribitol) ligase subunit 1: ADU72_1813; membrane protein involved in D-alanine export: ADU72_1814.
- CDP-glycerol + 4-O-[(2R)-1-Glycerophospho]-N-acetyl-beta-D-mannosaminyl-(1->4)-N-acetyl-alpha-D-glucosaminyl-diphospho-ditrans,octacis-undecaprenol => PolyGroP-WTA. n CDP-glycerol + 4-O-[(2R)-1-Glycerophospho]-N-acetyl-beta-D-mannosaminyl-(1->4)-N-acetyl-alpha-D-glucosaminyl-diphospho-ditrans,octacis-undecaprenol <=> n CMP + PolyGroP-WTA (R12861, EC 2.7.8.12). Catalysed by CDP-glycerol glycerophosphotransferase: ADU72_1376.
- PolyGroP-WTA + UDP-D-glucose => alpha-Glycosylated WTA. n UDP-D-glucose + PolyGroP-WTA <=> n UDP + alpha-Glycosylated WTA (R12862, EC 2.4.1.52). Catalysed by poly(glycerol-phosphate) alpha-glucosyltransferase: ADU72_0666.
- D-Alanine + alpha-Glycosylated WTA => (Ala)1 (Glc)1 (GlcNAc)1 (Gro)2 (ManNAc)1 (*)1 (P)2 (PP-Und)1. ATP + D-Alanine + alpha-Glycosylated WTA <=> AMP + Diphosphate + G13180 (R12863, EC 6.1.1.13). Catalysed by D-alanine--poly(phosphoribitol) ligase subunit 1: ADU72_1813; membrane protein involved in D-alanine export: ADU72_1814.
- D-Alanine + beta-Glycosylated WTA => (Ala)1 (Glc)1 (GlcNAc)1 (Gro)1 (ManNAc)1 (Rib-ol)2 (*)1 (P)3 (PP-Und)1. ATP + D-Alanine + beta-Glycosylated WTA <=> AMP + Diphosphate + G13171 (R12867, EC 6.1.1.13). Catalysed by D-alanine--poly(phosphoribitol) ligase subunit 1: ADU72_1813; membrane protein involved in D-alanine export: ADU72_1814.
- D-Alanine + alpha-O-GlcNAcylated WTA => (Ala)1 (GlcNAc)2 (Gro)2 (ManNAc)1 (Rib-ol)1 (*)1 (P)3 (PP-Und)1. ATP + D-Alanine + alpha-O-GlcNAcylated WTA <=> AMP + Diphosphate + G13175 (R12871, EC 6.1.1.13). Catalysed by D-alanine--poly(phosphoribitol) ligase subunit 1: ADU72_1813; membrane protein involved in D-alanine export: ADU72_1814.
- D-Alanine + beta-O-GlcNAcylated WTA => (Ala)1 (GlcNAc)2 (Gro)2 (ManNAc)1 (Rib-ol)1 (*)1 (P)3 (PP-Und)1. ATP + D-Alanine + beta-O-GlcNAcylated WTA <=> AMP + Diphosphate + G13177 (R12873, EC 6.1.1.13). Catalysed by D-alanine--poly(phosphoribitol) ligase subunit 1: ADU72_1813; membrane protein involved in D-alanine export: ADU72_1814.
- D-Alanine + (GlcNAc)2 (Gro)2 (ManNAc)1 (Rib-ol)1 (*)1 (P)3 (PP-Und)1 => (Ala)1 (GlcNAc)2 (Gro)2 (ManNAc)1 (Rib-ol)1 (*)1 (P)3 (PP-Und)1. ATP + D-Alanine + G13178 <=> AMP + Diphosphate + G13179 (R12875, EC 6.1.1.13). Catalysed by D-alanine--poly(phosphoribitol) ligase subunit 1: ADU72_1813; membrane protein involved in D-alanine export: ADU72_1814.
- UDP-D-glucose + 1,2-Diacyl-sn-glycerol => alpha-Glc-DAG. UDP-D-glucose + 1,2-Diacyl-sn-glycerol <=> UDP + alpha-Glc-DAG (R12902, EC 2.4.1.337). Catalysed by 1,2-diacylglycerol 3-alpha-glucosyltransferase: ADU72_1869.
